# Cyanoamino acid metabolism - Paracoccus saliphilus
KEGG pathway psap00460
Organism: Paracoccus saliphilus (Prokaryotes > Bacteria > Alphaproteobacteria > Paracoccus)
Derived from the reference map by orthology, which does not show that the pathway is active here.
Class: Metabolism > Metabolism of other amino acids

[Reactions]
  L-Asparagine => L-Aspartate. L-Asparagine + H2O <=> L-Aspartate + Ammonia (R00485, EC 3.5.1.1). Catalysed by L-asparaginase: JHX88_05320; L-asparaginase / beta-aspartyl-peptidase: JHX88_00555.
  3-Cyano-L-alanine => gamma-Glutamyl-beta-cyanoalanine. 3-Cyano-L-alanine + L-Glutamate <=> gamma-Glutamyl-beta-cyanoalanine + H2O (R03970, EC 2.3.2.2). Catalysed by gamma-glutamyltranspeptidase / glutathione hydrolase: JHX88_00235, JHX88_00625, ggt (JHX88_08400), JHX88_09745, ggt (JHX88_19790).
  3-Aminopropiononitrile => gamma-Glutamyl-beta-aminopropiononitrile. 3-Aminopropiononitrile + L-Glutamate <=> gamma-Glutamyl-beta-aminopropiononitrile + H2O (R03971, EC 2.3.2.2). Catalysed by gamma-glutamyltranspeptidase / glutathione hydrolase: JHX88_00235, JHX88_00625, ggt, JHX88_09745.
  Dhurrin => (S)-4-Hydroxymandelonitrile. Dhurrin + H2O <=> (S)-4-Hydroxymandelonitrile + beta-D-Glucose (R10035, EC 3.2.1.21). Catalysed by beta-glucosidase: JHX88_09450.
  Glycine <=> L-Serine. 5,10-Methylenetetrahydrofolate + Glycine + H2O <=> Tetrahydrofolate + L-Serine (R00945, EC 2.1.2.1). Catalysed by glycine hydroxymethyltransferase: JHX88_06305, JHX88_17860, JHX88_20280.
  Prunasin => Mandelonitrile. Prunasin + H2O <=> Mandelonitrile + D-Glucose (R02558, EC 3.2.1.21). Catalysed by beta-glucosidase: JHX88_09450.
  Amygdalin => Prunasin. Prunasin + D-Glucose <=> Amygdalin + H2O (R02985, EC 3.2.1.21). Catalysed by beta-glucosidase: JHX88_09450.
  Lotaustralin => (2R)-2-Hydroxy-2-methylbutanenitrile. Lotaustralin + H2O <=> (2R)-2-Hydroxy-2-methylbutanenitrile + beta-D-Glucose (R10039, EC 3.2.1.21). Catalysed by beta-glucosidase: JHX88_09450.
  Linamarin => Acetone cyanohydrin. Linamarin + H2O <=> Acetone cyanohydrin + beta-D-Glucose (R10040, EC 3.2.1.21). Catalysed by beta-glucosidase: JHX88_09450.
